Fatty acid metabolism in Sphaeramia orbicularis

Class: Lipid metabolism. Proteins placed by automatic annotation (unreviewed entries).

Member: palmitoyl-CoA hydrolase (EC 3.1.2.2). Genes: LOC115418414 (A0A673ACJ3), LOC115438016 (A0A673B879)
  hexadecanoyl-CoA + H2O = hexadecanoate + CoA + H(+) [RHEA:16645]
  tetradecanoyl-CoA + H2O = tetradecanoate + CoA + H(+) [RHEA:40119]
  dodecanoyl-CoA + H2O = dodecanoate + CoA + H(+) [RHEA:30135]
  butanoyl-CoA + H2O = butanoate + CoA + H(+) [RHEA:40111]
Member. Genes: LOC115418414 (A0A673ADK9), LOC115438016 (A0A673B856)
  butanoyl-CoA + H2O = butanoate + CoA + H(+) [RHEA:40111]
Other members. Genes: ENSSORG00005002560.1 (A0A672YI25), si:ch211-212o1.2 (A0A672YX29)
